Fatty acid biosynthesis in Aureibaculum marinum

Class: Lipid metabolism. Proteins placed by automatic annotation (unreviewed entries).

Member: enoyl-[acyl-carrier-protein] reductase (NADH) (EC 1.3.1.9); trans-2-enoyl-CoA reductase (NAD(+)) (EC 1.3.1.44). Genes: fabV (EGM88_15490, A0A3N4N3G2)
  a 2,3-saturated acyl-[ACP] + NAD(+) = a (2E)-enoyl-[ACP] + NADH + H(+) [RHEA:10240]
  a 2,3-saturated acyl-CoA + NAD(+) = a (2E)-enoyl-CoA + NADH + H(+) [RHEA:18177]
Member: beta-ketoacyl-[acyl-carrier-protein] synthase III (EC 2.3.1.180). Genes: fabH (EGM88_11400, A0A3N4NHY8), fabH (EGM88_06825, A0A3N4NPI9)
  malonyl-[ACP] + acetyl-CoA + H(+) = 3-oxobutanoyl-[ACP] + CO2 + CoA [RHEA:12080]
Member: 3-oxoacyl-[acyl-carrier-protein] reductase (EC 1.1.1.100). Genes: fabG (EGM88_13815, A0A3N4NIA3)
  a (3R)-hydroxyacyl-[ACP] + NADP(+) = a 3-oxoacyl-[ACP] + NADPH + H(+) [RHEA:17397]
Member: beta-ketoacyl-[acyl-carrier-protein] synthase I (EC 2.3.1.41); beta-ketoacyl-[acyl-carrier-protein] synthase II (EC 2.3.1.179). Genes: fabF (EGM88_14930, A0A3N4NI96)
  a fatty acyl-[ACP] + malonyl-[ACP] + H(+) = a 3-oxoacyl-[ACP] + holo-[ACP] + CO2 [RHEA:22836]
  (9Z)-hexadecenoyl-[ACP] + malonyl-[ACP] + H(+) = 3-oxo-(11Z)-octadecenoyl-[ACP] + holo-[ACP] + CO2 [RHEA:55040]
Other members. Genes: acpP (EGM88_14935, A0A3N4NGI2), accB (EGM88_11405, A0A3N4NHC2), acpP (EGM88_05145, A0A3N4NT07), acpP (EGM88_03775, A0A3N4PJA3)
